One subsystem of EMBL GEMs Paraburkholderia kururiensis subsp thiooxydans NBRC 107107, a genome-scale metabolic model of Paraburkholderia kururiensis subsp thiooxydans NBRC 107107: 4 reactions and 7 genes.
The model file names no subsystems; reactions are grouped by the subsystem or pathway that their identifiers have in BiGG, VMH, KEGG or MetaCyc, so a group may be only a fragment of its pathway.

- Dihydroxyacetone phosphate => Methylglyoxal + Phosphate in the cytosol. Methylglyoxal synthase (EC 4.2.3.3), encoded by WP_042301892.1 (can also be spontaneous).
- H+ + Methylglyoxal + NADPH => Acetol + NADP+ in the cytosol. Aldose reductase (methylglyoxal) (EC 1.1.1.-), encoded by WP_042299275.1 or WP_042299801.1 or WP_042303285.1.
- Reduced glutathione + Methylglyoxal => (R)-S-Lactoylglutathione in the cytosol. Lactoylglutathione lyase (EC 4.4.1.5), encoded by WP_042299487.1.
- H2O + (R)-S-Lactoylglutathione => Reduced glutathione + H+ + D-Lactate in the cytosol. Hydroxyacylglutathione hydrolase (EC 3.1.2.6), encoded by WP_042299829.1 or WP_042300416.1.

Genes: WP_042299275.1, WP_042299801.1, WP_042303285.1, WP_042299829.1, WP_042300416.1, WP_042299487.1, WP_042301892.1

Subsystem: Methylglyoxal Metabolism